MapMan bin: RNA biosynthesis > RNA polymerase III-dependent transcription > TFIIIc transcription factor complex > component TFC7/Tau55
Species: Miscanthus sinensis
Database: MapMan bin assignment (PLAZA 5.0)
Identifier: 15.4.4.5
Parent bin: RNA biosynthesis > RNA polymerase III-dependent transcription > TFIIIc transcription factor complex

Genes assigned to this bin (4):
Misin11G148000 Misin02G485700 Misin01G506500 Misin02G490500
